RNA processing > RNA modification > pseudouridylation > tRNA pseudouridine synthase (Pus10)
Beta vulgaris, MapMan bin assignment (PLAZA 5.0)

Identifier: 16.5.3.5
Parent bin: RNA processing > RNA modification > pseudouridylation

Genes assigned to this bin (2):
- EL10Ac1g02030
- EL10Ac1g02029
